One subsystem of 2736605.3 (emmamglass/ProbioticsAndWomensHealth), a genome-scale metabolic model of Microbacterium tenebrionis: 18 reactions and 27 genes.
The model file names no subsystems; reactions are grouped by the subsystem or pathway that their identifiers have in BiGG, VMH, KEGG or MetaCyc, so a group may be only a fragment of its pathway.
Identifiers like mim:AKG07_10835 are KEGG genes, often of other species, which seem to stand in for this genome's matching genes.

1. Shikimate 5-Dehydrogenase, EC 1.1.1.25, 1.1.1.282
   Shikimate + NADP <-> 3-Dehydroshikimate + NADPH + H+  (cytosol)
   Genes: mim:AKG07_10835 or mip:AXH82_15055

2. 3-DEHYDROQUINATE-DEHYDRATASE-RXN, EC 4.2.1.10
   5-Dehydroquinate <-> H2O + 3-Dehydroshikimate  (cytosol)
   Genes: micr:BMW26_08670

3. L-arogenate:2-oxoglutarate aminotransferase, EC 2.6.1.57, 2.6.1.78
   Pretyrosine + Oxaloacetate <-> Prephenate + L-Aspartate  (cytosol)
   Genes: mdv:C5Q96_00430

4. Prephenate Dehydratase, EC 4.2.1.51, 4.2.1.91
   H+ + Prephenate -> H2O + CO2 + Phenylpyruvate  (cytosol)
   Genes: mip:AXH82_04030 or psee:FRP1_12395 or serj:SGUI_2974 or cun:Cul210932_2191 or haa:A5892_18630 or ddn:DND132_2219

5. Prephenate Dehydrogenase, EC 1.3.1.12
   NAD + Prephenate -> NADH + CO2 + p-hydroxyphenylpyruvate  (cytosol)
   Genes: mfol:DXT68_10840

6. L-Arogenate hydro-lyase (decarboxylating), EC 4.2.1.51, 4.2.1.91
   H+ + Pretyrosine -> H2O + CO2 + L-Phenylalanine  (cytosol)
   Genes: mip:AXH82_04030 or psee:FRP1_12395 or serj:SGUI_2974 or cun:Cul210932_2191 or haa:A5892_18630 or ddn:DND132_2219

7. ATP:shikimate 3-phosphotransferase, EC 2.7.1.71
   ATP + Shikimate <-> 3-phosphoshikimate + ADP + H+  (cytosol)
   Genes: mix:AB663_002547 or micg:GJV80_18010

8. 3-Phosphoshikimate 1-Carboxyvinyltransferase, EC 2.5.1.19
   Phosphoenolpyruvate + 3-phosphoshikimate -> Phosphate + 5-O--1-Carboxyvinyl-3-phosphoshikimate  (cytosol)
   Genes: micr:BMW26_06265

9. Chorismate Synthase, EC 4.2.3.5
   5-O--1-Carboxyvinyl-3-phosphoshikimate -> Chorismate + Phosphate  (cytosol)
   Genes: ttl:TtJL18_1174 or brv:CFK39_00005 or mim:AKG07_04085

10. ANS, EC 4.1.3.27
   L-Glutamine + Chorismate -> Pyruvate + L-Glutamate + H+ + Anthranilate  (cytosol)
   Genes: arh:AHiyo8_10230

11. ANPRT, EC 2.4.2.18
   Anthranilate + PRPP -> N-5-phosphoribosyl-anthranilate + PPi + H+  (cytosol)
   Genes: daa:AKL17_1428 or mip:AXH82_16645

12. Chorismate Pyruvate-Lyase (Amino-Accepting; Anthranilate-Forming), EC 4.1.3.27
   NH3 + Chorismate -> H2O + Pyruvate + H+ + Anthranilate  (cytosol)
   Genes: arh:AHiyo8_10230

13. Chorismate Mutase, EC 5.4.99.5
   Chorismate -> Prephenate  (cytosol)
   Genes: moy:CVS54_00130

14. Dahpsyn-Rxn.N, EC 2.5.1.54, 4.1.2.15
   H2O + Phosphoenolpyruvate + D-Erythrose4-phosphate -> Phosphate + DAHP  (cytosol)
   Genes: mix:AB663_000876 or mip:AXH82_16870

15. 3-Dehydroquinate-Synthase-Rxn.D, EC 4.2.3.4
   DAHP -> 5-Dehydroquinate + Phosphate  (cytosol)
   Genes: mip:AXH82_15040

16. 1-(2-Carboxyphenylamino)-1-deoxy-D-ribulose-5-phosphate, EC 4.1.1.48
   1-(2-carboxyphenylamino)-1-deoxyribulose 5-phosphate + H+ -> Indoleglycerol phosphate + H2O + CO2  (cytosol)
   Genes: mip:AXH82_14900

17. (1S,2R)-1-C-(Indol-3-Yl)Glycerol 3-Phosphate D-Glyceraldehyde-3-Phosphate-Lyase, EC 4.1.2.8, 4.2.1.20
   Indoleglycerol phosphate <-> indol + Glyceraldehyde3-phosphate  (cytosol)
   Genes: moy:CVS54_01881 or mip:AXH82_14895

18. L-Serine hydro-lyase (adding indoleglycerol-phosphate), EC 4.2.1.122, 4.2.1.20
   L-Serine + indol -> H2O + L-Tryptophan  (cytosol)
   Genes: moy:CVS54_01881 or mip:AXH82_14895

Subsystem: Phenylalanine, tyrosine and tryptophan biosynthesis